MapMan bin: Cell cycle organisation > organelle division > plastid division
Species: Medicago truncatula
Database: MapMan bin assignment (PLAZA 5.0)
Identifier: 13.6.1
Parent bin: Cell cycle organisation > organelle division
Child terms with annotated genes: Cell cycle organisation > organelle division > plastid division > FtsZ prokaryotic-tubulin filaments (4); Cell cycle organisation > organelle division > plastid division > FtsZ ring placement (6); Cell cycle organisation > organelle division > plastid division > dynamin-like protein (ARC5) (1); Cell cycle organisation > organelle division > plastid division > ARC5-recruitment factor (PDV) (3); Cell cycle organisation > organelle division > plastid division > regulatory protein (GC1/SulA) (1); Cell cycle organisation > organelle division > plastid division > plastid-nucleoid partitioning factor (YLMG1) (1); Cell cycle organisation > organelle division > plastid division > thylakoid integrity regulatory factor (FZL) (1); Cell cycle organisation > organelle division > plastid division > peptidoglycan system (3)

Cell cycle organisation > organelle division > plastid division > FtsZ prokaryotic-tubulin filaments (4):
Medtr1g060010, Medtr3g055590, Medtr5g094120, Medtr7g104500

Cell cycle organisation > organelle division > plastid division > FtsZ ring placement (6):
- Medtr5g043020
- Medtr3g116050
- Medtr6g077830
- Medtr1g023310
- Medtr6g048300
- Medtr1g112280

Cell cycle organisation > organelle division > plastid division > dynamin-like protein (ARC5) (1):
Medtr4g094300

Cell cycle organisation > organelle division > plastid division > ARC5-recruitment factor (PDV) (3):
Medtr0026s0200, Medtr1g028580, Medtr4g068880

Cell cycle organisation > organelle division > plastid division > regulatory protein (GC1/SulA) (1):
- Medtr4g072040

Cell cycle organisation > organelle division > plastid division > plastid-nucleoid partitioning factor (YLMG1) (1):
- Medtr4g005520

Cell cycle organisation > organelle division > plastid division > thylakoid integrity regulatory factor (FZL) (1):
Medtr1g072270

Cell cycle organisation > organelle division > plastid division > peptidoglycan system (3):
- Medtr7g071990
- Medtr2g019630
- Medtr8g098345
